L-proline degradation into L-glutamate in Flagellimonas hadalis

Class: Amino-acid degradation. Proteins placed by automatic annotation (unreviewed entries).

Sub-pathway: L-glutamate from L-proline
Step 2 of 2: L-glutamate gamma-semialdehyde dehydrogenase (EC 1.2.1.88). Genes: pruA (FOT42_013045, A0A5N5ISG2)
  L-glutamate 5-semialdehyde + NAD(+) + H2O = L-glutamate + NADH + 2 H(+) [RHEA:30235]
